Erythritol degradation in Thalassospira mesophila

Class: Carbohydrate metabolism. Proteins placed by automatic annotation (unreviewed entries).

Member: L-erythrulose-1-phosphate isomerase (EC 5.3.1.33). Genes: tpiA (TMES_13150, A0A1Y2L1I5)
  L-erythrulose 1-phosphate = D-erythrulose 4-phosphate [RHEA:49588]
